Pectin degradation in Falsochrobactrum ovis

Class: Glycan metabolism. Proteins placed by automatic annotation (unreviewed entries).

Sub-pathway: 2-dehydro-3-deoxy-D-gluconate from pectin
Step 4 of 5: 5-dehydro-4-deoxy-D-glucuronate isomerase (EC 5.3.1.17). Genes: kduI (C7374_11612, A0A364JSE2)
  5-dehydro-4-deoxy-D-glucuronate = 3-deoxy-D-glycero-2,5-hexodiulosonate [RHEA:23896]
